Organism: Selaginella moellendorffii
Source: MapMan bin assignment (PLAZA 5.0)

Genes assigned to this bin (1):
- SMO353G0292

MapMan bin: Protein homeostasis > proteolysis > serine-type peptidase activities > chloroplast Clp-type protease complex > chaperone component ClpC
Identifier: 19.4.2.9.4
Parent bin: Protein homeostasis > proteolysis > serine-type peptidase activities > chloroplast Clp-type protease complex
